Chromatin organisation > post-translational histone modification > histone methylation > KDM1-type histone demethylase activities > histone demethylase (KDM1a/b/c)
Zea mays, MapMan bin assignment (MapMan store resource 537)

Identifier: 12.3.1.3.1
Parent bin: Chromatin organisation > post-translational histone modification > histone methylation > KDM1-type histone demethylase activities

Genes assigned to this bin (3):
- LOC100281678 (flowering locus D)
- LOC103641305 (lysine-specific histone demethylase 1 homolog 2)
- LOC103627761 (lysine-specific histone demethylase 1 homolog 1)
